L-kynurenine degradation in Marinithermofilum abyssi

Class: Amino-acid degradation. Proteins placed by automatic annotation (unreviewed entries).

Sub-pathway: L-alanine and anthranilate from L-kynurenine
Step 1 of 1: kynureninase (EC 3.7.1.3). Genes: kynU (GCM10011571_29580, A0A8J2VJP3)
  L-kynurenine + H2O = anthranilate + L-alanine + H(+) [RHEA:16813]
  3-hydroxy-L-kynurenine + H2O = 3-hydroxyanthranilate + L-alanine + H(+) [RHEA:25143]
